Gut microbiome atlas model msp_0492: Phenylalanine, tyrosine and tryptophan biosynthesis
Organism: unclassified Clostridiales 6 (metagenomic species pangenome msp_0492)
11 reactions.
The model file names no subsystems; reactions are grouped by the subsystem or pathway that their identifiers have in BiGG, VMH, KEGG or MetaCyc, so a group may be only a fragment of its pathway.

- L-Serine + indol → H2O + L-Tryptophan in the cytosol. L-Serine hydro-lyase (adding indoleglycerol-phosphate) (EC 4.2.1.20), no gene assigned.
- H2O + Phosphoenolpyruvate + D-Erythrose4-phosphate → Phosphate + H+ + DAHP in the cytosol. Phosphoenolpyruvate:D-erythrose-4-phosphate (EC 2.5.1.54, 4.1.2.15), no gene assigned.
- DAHP → Phosphate + H+ + 5-Dehydroquinate in the cytosol. 2-Dehydro-3-deoxy-D-arabino-heptonate 7-phosphate phosphate-lyase (EC 4.2.3.4, 4.6.1.3), no gene assigned.
- 5-Dehydroquinate → H2O + 3-Dehydroshikimate in the cytosol. 3-Dehydroquinate hydro-lyase (EC 4.2.1.10), no gene assigned.
- NADP + Shikimate ⇌ NADPH + H+ + 3-Dehydroshikimate in the cytosol. Shikimate:NADP+ 5-oxidoreductase (EC 1.1.1.25, 1.1.1.282), no gene assigned.
- Glyceraldehyde3-phosphate + indol → Indoleglycerol phosphate in the cytosol. (1S,2R)-1-C-(indol-3-yl)glycerol 3-phosphate (EC 4.1.2.8, 4.2.1.20), no gene assigned.
- ATP + Shikimate → ADP + 3-phosphoshikimate in the cytosol. ATP:shikimate 3-phosphotransferase (EC 2.7.1.71), no gene assigned.
- Phosphoenolpyruvate + 3-phosphoshikimate ⇌ Phosphate + H+ + 5-O--1-Carboxyvinyl-3-phosphoshikimate in the cytosol. Phosphoenolpyruvate:3-phosphoshikimate (EC 2.5.1.19), no gene assigned.
- 5-O--1-Carboxyvinyl-3-phosphoshikimate → Phosphate + H+ + Chorismate in the cytosol. 5-O-(1-Carboxyvinyl)-3-phosphoshikimate phosphate-lyase (EC 4.2.3.5), no gene assigned.
- Chorismate → Prephenate in the cytosol. Chorismate pyruvatemutase (EC 5.4.99.5), no gene assigned.
- NAD + Prephenate → NADH + CO2 + p-hydroxyphenylpyruvate in the cytosol. Prephenate:NAD+ oxidoreductase(decarboxylating) (EC 1.3.1.12, 1.3.1.43, 1.3.1.52), no gene assigned.